Phospholipid metabolism in Neobacillus bataviensis

Class: Lipid metabolism. Proteins placed by automatic annotation (unreviewed entries).

Member: acyl phosphate:glycerol-3-phosphate acyltransferase (EC 2.3.1.275). Genes: plsY (FB550_11246, A0A561CXB0), plsY (FB550_10541, A0A561DE49)
  an acyl phosphate + sn-glycerol 3-phosphate = a 1-acyl-sn-glycero-3-phosphate + phosphate [RHEA:34075]
Member: phosphate acyltransferase (EC 2.3.1.274). Genes: plsX (FB550_101891, A0A561DZR9)
  a fatty acyl-[ACP] + phosphate = an acyl phosphate + holo-[ACP] [RHEA:42292]
